A KEGG organism pathway
Organism: Calothrix sp. NIES-2098 (Prokaryotes > Bacteria > Cyanobacteriota > Calothrix)
Genes are placed on KEGG's reference pathway by orthology. The organism may not use every step.

## Genes
* secY (NIES2098_04210): preprotein translocase subunit SecY [K03076]
* NIES2098_22670: preprotein translocase subunit SecE [K03073]
* NIES2098_04370: hypothetical protein [K03075]
* NIES2098_47530: protein-export membrane protein SecD [K03072]
* NIES2098_47540: protein-export membrane protein SecF [K03074]
* NIES2098_62070: hypothetical protein [K03217]
* secA (NIES2098_50870): preprotein translocase SecA subunit [K03070; EC 7.4.2.8]
* NIES2098_43640: signal recognition particle protein [K03106; EC 3.6.5.4]
* NIES2098_60180: signal recognition particle-docking protein FtsY [K03110]
* NIES2098_33890: arsenite-activated ATPase ArsA [K01551; EC 7.3.2.7, 7.3.-.-]
* NIES2098_36300: putative arsenical pump-driving ATPase [K01551; EC 7.3.2.7, 7.3.-.-]
* NIES2098_22400: twin arginine-targeting protein translocase [K03116]
* NIES2098_57450: Sec-independent protein translocase TatA [K03116]
* NIES2098_45490: Sec-independent protein translocase, TatC subunit [K03118]
* NIES2098_31760: signal peptidase I [K03100; EC 3.4.21.89]
* NIES2098_38580: signal peptidase I [K03100; EC 3.4.21.89]
* NIES2098_69190: signal peptidase I [K03100; EC 3.4.21.89]
* NIES2098_54310: lipoprotein signal peptidase [K03101; EC 3.4.23.36]

The pathway described above: Protein export - Calothrix sp. NIES-2098
KEGG pathway caln03060
Class: Genetic Information Processing > Folding, sorting and degradation
